UDP-alpha-D-xylose biosynthesis in Amycolatopsis japonica

Class: Nucleotide-sugar biosynthesis. Proteins placed by automatic annotation (unreviewed entries).

Other members. Genes: AJAP_23410 (A0A075UYN2)
